Organism: Dryoscopus gambensis. Proteins placed by automatic annotation (unreviewed entries).

Member: heparosan-N-sulfate-glucuronate 5-epimerase (EC 5.1.3.17). Genes: Glce (DRYGAM_R00739, A0A851E5V7)
  [heparosan-N-sulfate](n) = [heparan-N-sulfate](n) [RHEA:20197]
Member: [heparan sulfate]-glucosamine N-sulfotransferase (EC 2.8.2.8). Genes: Ndst1 (DRYGAM_R05359, A0A851ES35)
  alpha-D-glucosaminyl-[heparan sulfate](n) + 3'-phosphoadenylyl sulfate = N-sulfo-alpha-D-glucosaminyl-[heparan sulfate](n) + adenosine 3',5'-bisphosphate + 2 H(+) [RHEA:21980]
Other members. Genes: Ndst4 (DRYGAM_R00628, A0A851E0U2), Ndst3 (DRYGAM_R03151, A0A851EHY3), Ndst2 (DRYGAM_R09671, A0A851ETR0)

Pathway: heparin biosynthesis (glycan metabolism) in Dryoscopus gambensis.
